Urea degradation in Candidatus Nitrosoglobus terrae

Class: Nitrogen metabolism. Proteins placed by automatic annotation (unreviewed entries).

Sub-pathway: CO(2) and NH(3) from urea (urease route)
Step 1 of 1: urease (EC 3.5.1.5). Genes: ureA (TAO_0781, A0A1Q2SM02), ureB (TAO_0782, A0A1Q2SM04), ureC (TAO_0783, A0A1Q2SM14)
  urea + 2 H2O + H(+) = hydrogencarbonate + 2 NH4(+) [RHEA:20557]
